Chlamydomonas reinhardtii: enzymatic reactions outside pathways, EC 2.5

Source: ChlamyCyc

Reactions:
- prenyl diphosphate + an adenosine37 in tRNA => N6-dimethylallyladenosine37 in tRNA + diphosphate (EC 2.5.1.75; RXN0-6274)
   enzyme: tRNA dimethylallyltransferase, encoded by Cre17.g717350; evidence: computational
- 1-chloro-2,4-dinitrobenzene + glutathione => H+ + 2,4-dinitrophenyl-S-glutathione + chloride (EC 2.5.1.18; GST-RXN)
   enzyme: glutathione S-transferase, encoded by estExt_fgenesh2_pg.C_600051 (CHLREDRAFT_194226); evidence: curator inference, PMID 19409111
- 4-(β-D-ribofuranosyl)aminobenzene-5'-phosphate + (7,8-dihydropterin-6-yl)methyl diphosphate => 7,8-dihydropterin-6-ylmethyl-4-(β-D-ribofuranosyl)aminobenzene 5'-phosphate + diphosphate (EC 2.5.1.105; RXN-10009)
   enzyme: dihydropteroate synthase, encoded by Cre13.g575750; evidence: computational
- 2 geranylgeranyl diphosphate => 15-cis-phytoene + 2 diphosphate (EC 2.5.1.32; RXN-13323)
   enzyme: 15-cis-phytoene synthase, encoded by g1866.t1, Cre02.g095092, Cre03.g194300; evidence: computational
- S-adenosyl-L-methionine + 5-amino-6-(D-ribitylamino)uracil + L-tyrosine => 5-amino-5-(4-hydroxybenzyl)-6-(D-ribitylimino)-5,6-dihydrouracil + 2-iminoacetate + 5'-deoxyadenosine + L-methionine + 2 H+ (EC 2.5.1.147; RXN-19229)
   enzyme: 5-amino-6-(D-ribitylamino)uracil--L-tyrosine 4-methylphenol transferase, encoded by Cre17.g741250; evidence: computational
- 2 (2E,6E)-farnesyl diphosphate => presqualene diphosphate + diphosphate (EC 2.5.1.103; RXN-12263)
   enzyme: presqualene diphosphate synthase, encoded by Cre03.g175250; evidence: computational
- S-adenosyl-L-methionine + 4-demethylwyosine37 in tRNAPhe => S-methyl-5'-thioadenosine + 7-[(3S)-3-amino-3-carboxypropyl]-4-demethylwyosine37 in tRNAPhe + H+ (EC 2.5.1.114; RXN-14518)
   enzyme: tRNA 4-demethylwyosine α-amino-α-carboxypropyltransferase, encoded by Cre14.g626634, Cre03.g176900; evidence: computational
- 4-(β-D-ribofuranosyl)aminobenzene-5'-phosphate + [1-(2-amino-7-methyl-4-oxo-7,8-dihydro-3H-pteridin-6-yl)]ethyl diphosphate => [1-(2-amino-7-methyl-4-oxo-7,8-dihydro-3H-pteridin-6-yl)]ethyl-4-(β-D-ribofuranosyl)aminobenzene 5'-phosphate + diphosphate (EC 2.5.1.105; RXN-15734)
   enzyme: dihydropteroate synthase, encoded by Cre13.g575750; evidence: computational
- L-cysteine + O-succinyl-L-homoserine <=> H+ + succinate + L-cystathionine (EC 2.5.1.48; O-SUCCHOMOSERLYASE-RXN)
   enzyme: O-succinylhomoserine(thiol)-lyase, encoded by Cre03.g144627; evidence: computational
- nicotinate adenine dinucleotide + hydrogencarbonate => pyridin-1-ium-3,5-dicarboxylate mononucleotide + AMP + 2 H+ (EC 2.5.1.143; RXN-19042)
   enzyme: pyridinium-3,5-biscarboxylic acid mononucleotide synthase, encoded by Cre01.g035100; evidence: computational
- 2-(2-carboxy-4-methylthiazol-5-yl)ethyl phosphate + 4-amino-2-methyl-5-(diphosphooxymethyl)pyrimidine + 2 H+ => thiamine phosphate + CO2 + diphosphate (EC 2.5.1.3; RXN-12610)
   enzyme: thiamine phosphate synthase, encoded by Cre09.g396850, Cre17.g739300, Cre01.g043100, Cre08.g365600; evidence: computational
- an isoprenoid diphosphate + 4-hydroxybenzoate => a 4-hydroxy-3-polyprenylbenzoate + diphosphate (EC 2.5.1.39; RXN-11368)
   enzyme: polyprenyl diphosphate transferase, encoded by Cre06.g291800; evidence: computational
- 2-[(2R,5Z)-2-carboxy-4-methylthiazol-5(2H)-ylidene]ethyl phosphate + 4-amino-2-methyl-5-(diphosphooxymethyl)pyrimidine + 2 H+ => thiamine phosphate + CO2 + diphosphate (EC 2.5.1.3; RXN-12611)
   enzyme: thiamin phosphate synthase, encoded by Cre09.g396850, Cre08.g365600, Cre17.g739300, Cre01.g043100; evidence: computational
- 2 ATP + 2 cob(II)alamin + a [reduced flavoprotein] => 2 adenosylcobalamin + 2 triphosphate + an [oxidized flavoprotein] + 2 H+ (EC 2.5.1.17; RXN-19335)
   enzyme: cobalamin adenosyltransferase, encoded by Cre01.g005850; evidence: computational
- 2 ATP + 2 cob(II)yrinate a,c-diamide + a [reduced flavoprotein] => 2 adenosyl-cob(III)yrinate a,c-diamide + 2 triphosphate + an [oxidized flavoprotein] + 2 H+ (EC 2.5.1.17; RXN-19339)
   enzyme: cobinamide adenosyltransferase, encoded by Cre01.g005850; evidence: computational
- (2E,6E)-farnesyl diphosphate + n isopentenyl diphosphate <=> a di-trans, poly-cis-polyisoprenyl diphosphate + n diphosphate (EC 2.5.1.87; RXN-11963)
   enzyme: Ditrans,polycis-polyprenyl diphosphate synthase ((2E,6E)-farnesyldiphosphate specific), encoded by Cre17.g699650, Cre06.g263289; evidence: computational
- 2 ATP + 2 cob(II)inamide + a [reduced flavoprotein] => 2 adenosylcobinamide + 2 triphosphate + an [oxidized flavoprotein] + 2 H+ (EC 2.5.1.17; BTUR2-RXN)
   enzyme: cobinamide adenosyltransferase, encoded by Cre01.g005850; evidence: computational
- glutathione + RX => a glutathione-S-conjugate + HX (EC 2.5.1.18; GSHTRAN-RXN)
   enzyme: glutathione transferase, encoded by Cre15.g636750, Cre12.g508850, Cre16.g670973, Cre17.g742300, Cre17.g721350, Cre02.g142200, Cre17.g742450, Cre16.g688550, Cre16.g682725, Cre13.g584850, Cre01.g044700, Cre11.g467690, Cre12.g559800, Cre15.g636800, Cre05.g247550, Cre06.g261500; evidence: computational
   enzyme: glutathione transferase, encoded by estExt_fgenesh2_pg.C_600051 (CHLREDRAFT_194226); evidence: curator inference, PMID 19409111
- isopentenyl diphosphate + geranylgeranyl diphosphate => geranylfarnesyl diphosphate + diphosphate (EC 2.5.1.81; RXN-8813)
   enzyme: geranylfarnesyl diphosphate synthase, encoded by Cre13.g565650; evidence: computational
